Sulfur metabolism - Corynebacterium belfantii
KEGG pathway cbel00920
Organism: Corynebacterium belfantii (Prokaryotes > Bacteria > Actinomycetota > Corynebacterium)
The steps and any description are KEGG's general ones. This genome's genes are matched to them by orthology.
Class: Metabolism > Energy metabolism

[Cysteine biosynthesis, serine => cysteine (module M00021, complete in this genome)]
(1) L-Serine => O-Acetyl-L-serine. L-Serine + Acetyl-CoA <=> O-Acetyl-L-serine + CoA (R00586, EC 2.3.1.30). Catalysed by serine O-acetyltransferase: epsC (ABMV07_10850).
(2) O-Acetyl-L-serine + Hydrogen sulfide => L-Cysteine. O-Acetyl-L-serine + Hydrogen sulfide <=> L-Cysteine + Acetate (R00897, EC 2.5.1.47). Catalysed by cysteine synthase: cysK (ABMV07_10845).

[Further reactions]
* 3'-Phosphoadenylyl sulfate => Adenylyl sulfate. 3'-Phosphoadenylyl sulfate + H2O <=> Adenylyl sulfate + Orthophosphate (R00508, EC 3.1.3.7). Catalysed by 3'(2'), 5'-bisphosphate nucleotidase: ABMV07_04620; bifunctional oligoribonuclease and PAP phosphatase NrnA: ABMV07_08385.
* O-Succinyl-L-homoserine + Hydrogen sulfide => Succinate + L-Homocysteine. O-Succinyl-L-homoserine + Hydrogen sulfide <=> L-Homocysteine + Succinate (R01288, EC 2.5.1.48). Catalysed by cystathionine gamma-synthase: ABMV07_10345.
* Thiosulfate => Sulfite. Thiosulfate + Cyanide ion <=> Sulfite + Thiocyanate (R01931, EC 2.8.1.1). Catalysed by thiosulfate/3-mercaptopyruvate sulfurtransferase: ABMV07_03290, ABMV07_11920.
* L-Homoserine => O-Succinyl-L-homoserine. Succinyl-CoA + L-Homoserine <=> CoA + O-Succinyl-L-homoserine (R01777, EC 2.3.1.46). Catalysed by homoserine O-acetyltransferase/O-succinyltransferase: ABMV07_03150.
* Alkanesulfonate => Sulfite. Alkanesulfonate + Reduced FMN + Oxygen <=> Aldehyde + FMN + Sulfite + H2O (R07210, EC 1.14.14.5). Catalysed by FMN reductase: ABMV07_08175.
* Methanesulfonic acid => Sulfite. Methanesulfonic acid + Reduced FMN + Oxygen <=> FMN + Sulfite + H2O + Formaldehyde (R10206, EC 1.14.14.34, 1.14.14.5). Catalysed by FMN reductase: ABMV07_08175.

[Modules complete in this genome]
* Cysteine biosynthesis, serine => cysteine (M00021)
